# Medtr1g102860 targets

Organism: Medicago truncatula
Source: PlantRegMap
Method: promoter motif matches that lie in conserved elements or pass the FunTFBS conservation filter

Targets with a functional binding site (FunTFBS) (64):
Medtr0009s0120 Medtr0009s0390 Medtr1g012290 Medtr1g023230 Medtr1g025430 Medtr1g054675 Medtr1g071150 Medtr1g071360 Medtr1g076880 Medtr1g076910 Medtr1g087290 Medtr1g090130 Medtr1g090140 Medtr1g090770 Medtr1g097800 Medtr1g106035 Medtr2g010020 Medtr2g014470 Medtr2g065510 Medtr2g066120 Medtr2g070390 Medtr2g087660 Medtr2g093790 Medtr2g102180 Medtr3g062600
Medtr3g069030 Medtr3g075540 Medtr3g104550 Medtr3g108470 Medtr3g448880 Medtr4g012050 Medtr4g048330 Medtr4g050420 Medtr4g063710 Medtr4g078850 Medtr4g084250 Medtr4g085070 Medtr4g086760 Medtr4g093770 Medtr4g122740 Medtr5g036450 Medtr5g041980 Medtr5g049740 Medtr5g083270 Medtr5g084380 Medtr5g086350 Medtr6g061940 Medtr6g452990 Medtr7g024390 Medtr7g052380
Medtr7g055960 Medtr7g063440 Medtr7g069480 Medtr7g095680 Medtr7g099480 Medtr7g099680 Medtr7g103520 Medtr7g109920 Medtr8g009280 Medtr8g013680 Medtr8g022720 Medtr8g076920 Medtr8g087930 Medtr8g099060

Targets with a motif in a conserved element (137):
Medtr8g104510 Medtr4g080340 Medtr5g025410 Medtr6g032970 Medtr8g028265 Medtr2g045230 Medtr1g100200 Medtr5g096603 Medtr1g047720 Medtr5g011750 Medtr5g096430 Medtr6g471220 Medtr7g058510 Medtr7g022790 Medtr2g040600 Medtr4g025130 Medtr5g013975 Medtr1g069480 Medtr1g019250 Medtr4g023490 Medtr5g097320 Medtr4g005430 Medtr1g016630 Medtr3g088880 Medtr8g066093
Medtr8g080200 Medtr4g114785 Medtr8g080980 Medtr3g032217 Medtr5g084250 Medtr5g010860 Medtr1g100900 Medtr0004s0510 Medtr3g086050 Medtr3g437420 Medtr1g067380 Medtr7g105220 Medtr5g032350 Medtr0082s0250 Medtr5g066740 Medtr8g015910 Medtr4g029010 Medtr1g087740 Medtr7g075000 Medtr7g093500 Medtr6g017235 Medtr3g103500 Medtr5g083340 Medtr5g038950 Medtr2g061730
Medtr5g094590 Medtr8g018370 Medtr5g090590 Medtr4g005380 Medtr0136s0060 Medtr4g132765 Medtr1g038370 Medtr3g089980 Medtr4g132130 Medtr5g029710 Medtr3g088870 Medtr4g129650 Medtr3g073670 Medtr2g078090 Medtr6g037640 Medtr3g093800 Medtr4g075450 Medtr5g090680 Medtr4g081725 Medtr2g014040 Medtr1g069475 Medtr6g009600 Medtr3g075470 Medtr1g016900 Medtr7g113930
Medtr1g014300 Medtr7g028445 Medtr7g105230 Medtr4g010130 Medtr4g060795 Medtr2g084355 Medtr3g089170 Medtr4g134580 Medtr3g074840 Medtr3g110240 Medtr7g069990 Medtr3g005880 Medtr1g058210 Medtr2g050020 Medtr8g103450 Medtr3g064490 Medtr7g022490 Medtr5g090600 Medtr3g106160 Medtr1g014270 Medtr5g017540 Medtr5g078040 Medtr4g061670 Medtr7g116150 Medtr3g097460
Medtr8g466080 Medtr2g437390 Medtr4g121550 Medtr7g056250 Medtr1g063070 Medtr3g462330 Medtr2g005690 Medtr5g096460 Medtr2g013940 Medtr1g084100 Medtr3g437750 Medtr6g477860 Medtr4g064993 Medtr5g013970 Medtr8g468920 Medtr5g041310 Medtr2g021470 Medtr3g110030 Medtr6g011700 Medtr1g109500 Medtr6g012590 Medtr2g103750 Medtr3g094880 Medtr3g026190 Medtr6g090585
Medtr0082s0080 Medtr3g080840 Medtr4g023480 Medtr6g065480 Medtr3g078420 Medtr1g025250 Medtr0415s0050 Medtr3g108730 Medtr4g036905 Medtr3g118240 Medtr5g038960 Medtr7g102110
